Organism: Aquamicrobium lusatiense. Proteins placed by automatic annotation (unreviewed entries).

Other members. Genes: efp (HNR59_001422, A0A7W9VVI3)

Pathway: polypeptide chain elongation (protein biosynthesis) in Aquamicrobium lusatiense.
